Organism: Momordica charantia. Proteins placed by automatic annotation (unreviewed entries).

Sub-pathway: CTP from UDP
Step 2 of 2: CTP synthase (glutamine hydrolyzing) (EC 6.3.4.2). Genes: LOC111015722 (A0A6J1CZM0), LOC111016740 (A0A6J1D2N0), LOC111018896 (A0A6J1DBA5)
  UTP + L-glutamine + ATP + H2O = CTP + L-glutamate + ADP + phosphate + 2 H(+) [RHEA:26426]

Not placed at a step:
Other members. Genes: LOC111005242 (A0A6J1BSV5), LOC111014396 (A0A6J1CTC6)

Pathway: CTP biosynthesis via de novo pathway (pyrimidine metabolism) in Momordica charantia.
